Organism: Prochlorococcus marinus str. MIT 9303. Proteins placed by automatic annotation (unreviewed entries).

Member: apolipoprotein N-acyltransferase (EC 2.3.1.269). Genes: lnt (P9303_19631, A2CB45)
  N-terminal S-1,2-diacyl-sn-glyceryl-L-cysteinyl-[lipoprotein] + a glycerophospholipid = N-acyl-S-1,2-diacyl-sn-glyceryl-L-cysteinyl-[lipoprotein] + a 2-acyl-sn-glycero-3-phospholipid + H(+) [RHEA:48228]

Pathway: lipoprotein biosynthesis (N-acyl transfer) (protein modification) in Prochlorococcus marinus str. MIT 9303.
